Oxidative phosphorylation in Candidatus Koribacter versatilis Ellin345

Class: Energy metabolism. Proteins placed by automatic annotation (unreviewed entries).

Member: cytochrome-c oxidase (EC 7.1.1.9). Genes: Acid345_2995 (Q1IMA4)
  4 Fe(II)-[cytochrome c] + O2 + 8 H(+)(in) = 4 Fe(III)-[cytochrome c] + 2 H2O + 4 H(+)(out) [RHEA:11436]
